Tetrahydrofolate interconversion in Metapseudomonas lalkuanensis

Class: One-carbon metabolism. Proteins placed by automatic annotation (unreviewed entries).

Member: glycine hydroxymethyltransferase (EC 2.1.2.1). Genes: glyA (FXN65_04140, A0A5J6QEW0), glyA (FXN65_02130, A0A5J6QH99), glyA (FXN65_20190, A0A5J6QP77), glyA (FXN65_21000, A0A5J6QS72)
  (6R)-5,10-methylene-5,6,7,8-tetrahydrofolate + glycine + H2O = (6S)-5,6,7,8-tetrahydrofolate + L-serine [RHEA:15481]
Member: methylenetetrahydrofolate reductase (NADH) (EC 1.5.1.54); methylenetetrahydrofolate reductase [NAD(P)H] (EC 1.5.1.20). Genes: metF (FXN65_01715, A0A5J6QH25)
  (6S)-5-methyl-5,6,7,8-tetrahydrofolate + NAD(+) = (6R)-5,10-methylene-5,6,7,8-tetrahydrofolate + NADH + H(+) [RHEA:19821]
Member: methenyltetrahydrofolate cyclohydrolase (EC 3.5.4.9); methylenetetrahydrofolate dehydrogenase (NADP(+)) (EC 1.5.1.5). Genes: folD (FXN65_18055, A0A5J6QN36)
  (6R)-5,10-methenyltetrahydrofolate + H2O = (6R)-10-formyltetrahydrofolate + H(+) [RHEA:23700]
  (6R)-5,10-methylene-5,6,7,8-tetrahydrofolate + NADP(+) = (6R)-5,10-methenyltetrahydrofolate + NADPH [RHEA:22812]
